beta-Alanine metabolism - Sphingobacterium multivorum
KEGG pathway smui00410
Organism: Sphingobacterium multivorum (Prokaryotes > Bacteria > Bacteroidota > Sphingobacterium)
The steps and any description are KEGG's general ones. This genome's genes are matched to them by orthology.
Class: Metabolism > Metabolism of other amino acids

## Reactions
  Propenoyl-CoA <=> 3-Hydroxypropionyl-CoA. 3-Hydroxypropionyl-CoA <=> Propenoyl-CoA + H2O (R03045, EC 4.2.1.17). Catalysed by 3-hydroxyacyl-CoA dehydrogenase / enoyl-CoA hydratase / 3-hydroxybutyryl-CoA epimerase: I6J00_06680.
  beta-Alanine => Pantothenate. ATP + (R)-Pantoate + beta-Alanine <=> AMP + Diphosphate + Pantothenate (R02473, EC 6.3.2.1). Catalysed by pantoate--beta-alanine ligase: I6J00_14085.
  L-Aspartate => beta-Alanine. L-Aspartate <=> beta-Alanine + CO2 (R00489, EC 4.1.1.11). Catalysed by aspartate 1-decarboxylase: I6J00_14090.
  3-Aminopropanal => beta-Alanine. 3-Aminopropanal + NAD+ + H2O <=> beta-Alanine + NADH + H+ (R00904, EC 1.2.1.3). Catalysed by aldehyde dehydrogenase (NAD+): I6J00_08250, I6J00_21795.
  4-Aminobutyraldehyde => 4-Aminobutanoate. 4-Aminobutyraldehyde + NAD+ + H2O <=> 4-Aminobutanoate + NADH + H+ (R02549, EC 1.2.1.3). Catalysed by aldehyde dehydrogenase (NAD+): I6J00_08250, I6J00_21795.
